357240.5 (emmamglass/ProbioticsAndWomensHealth): Butanoate metabolism
Organism: Franconibacter helveticus
6 reactions and 5 genes.
The model file names no subsystems; reactions are grouped by the subsystem or pathway that their identifiers have in BiGG, VMH, KEGG or MetaCyc, so a group may be only a fragment of its pathway.
The model names genes by KEGG entries, such as cdm:AFK67_11045. These are probably homologs, not this organism's own genes.

reaction | equation | compartment | EC | gene rule | PMID
rxn34627_c: butanal dehydrogenase | Butanal + NAD + CoA <-> NADH + H+ + Butyryl-CoA | cytosol | 1.2.1.10, 1.2.1.57, 1.2.1.87 | cdm:AFK67_11045 | -
rxn00871_c: Butanoyl-Coa:Phosphate Butanoyltransferase | Phosphate + Butyryl-CoA <-> Butanoylphosphate + CoA | cytosol | 2.3.1.19 | gem:GM21_1110 | -
rxn01686_c: (S,S)-Butane-2,3-diol:NAD+ oxidoreductase | (S,S)-2,3-Butanediol + NAD <-> NADH + H+ + ACTN | cytosol | 1.1.1.76 | csk:ES15_2024 | -
rxn01685_c: Acetoin:NAD+ oxidoreductase | ACTN + NAD <-> DTYL + NADH + H+ | cytosol | 1.1.1.-, 1.1.1.304, 1.1.1.5 | csk:ES15_2024 | -
rxn38972_c: 4-Hydroxybutanoate:NAD+ oxidoreductase | NADH + H+ + 4-Oxobutanoate <-> NAD + 4-Hydroxybutanoate | cytosol | 1.1.1.61, 1.2.1.16 | eas:Entas_4393 | -
rxn25216_c: RXN-8889 | 4-Hydroxybutanoate + Acetyl-CoA <-> 4-Hydroxybutyryl-CoA + Acetate | cytosol | 2.8.3.- | arf:AR1Y2_2846 | -

Genes: arf:AR1Y2_2846, cdm:AFK67_11045, csk:ES15_2024, gem:GM21_1110, eas:Entas_4393